A KEGG organism pathway
Organism: Vagococcus lutrae (Prokaryotes > Bacteria > Bacilli > Vagococcus)
Genes are placed on KEGG's reference pathway by orthology. The organism may not use every step.
Only part of this genome's gene assignments is listed here.

Reaction sequence 1 (genes listed for only part of it):
1. beta-D-Glucose 6-phosphate => D-Glucono-1,5-lactone 6-phosphate. beta-D-Glucose 6-phosphate + NADP+ <=> D-Glucono-1,5-lactone 6-phosphate + NADPH + H+ (R02736, EC 1.1.1.363, 1.1.1.49). Catalysed by glucose-6-phosphate 1-dehydrogenase: zwf (M2919_05160). Alternatively: beta-D-Glucose 6-phosphate + NAD+ <=> D-Glucono-1,5-lactone 6-phosphate + NADH + H+ (R10907, EC 1.1.1.363). Catalysed by glucose-6-phosphate 1-dehydrogenase: zwf.
2. D-Glucono-1,5-lactone 6-phosphate => 6-Phospho-D-gluconate. Reaction R02035.
3. 6-Phospho-D-gluconate => D-Ribulose 5-phosphate. 6-Phospho-D-gluconate + NADP+ <=> D-Ribulose 5-phosphate + CO2 + NADPH + H+ (R01528, EC 1.1.1.44). Catalysed by 6-phosphogluconate dehydrogenase: gndA (M2919_00625), gnd (M2919_05085). Alternatively: 6-Phospho-D-gluconate + NAD+ <=> D-Ribulose 5-phosphate + CO2 + NADH + H+ (R10221, EC 1.1.1.343). Catalysed by 6-phosphogluconate dehydrogenase: gndA, gnd.
4. D-Ribulose 5-phosphate <=> D-Xylulose 5-phosphate (R01529, EC 5.1.3.1). Catalysed by ribulose-phosphate 3-epimerase: rpe (M2919_03660).
5. From the product of step 3: D-Ribulose 5-phosphate <=> D-Ribose 5-phosphate. D-Ribose 5-phosphate <=> D-Ribulose 5-phosphate (R01056, EC 5.3.1.6). Catalysed by ribose 5-phosphate isomerase A: rpiA (M2919_06700).
6. D-Ribose 5-phosphate + D-Xylulose 5-phosphate <=> Sedoheptulose 7-phosphate + D-Glyceraldehyde 3-phosphate. Sedoheptulose 7-phosphate + D-Glyceraldehyde 3-phosphate <=> D-Ribose 5-phosphate + D-Xylulose 5-phosphate (R01641, EC 2.2.1.1). Catalysed by transketolase: tkt (M2919_00225).
7. Sedoheptulose 7-phosphate + D-Glyceraldehyde 3-phosphate <=> D-Erythrose 4-phosphate + D-Fructose 6-phosphate. Reaction R08575.
8. D-Erythrose 4-phosphate + D-Xylulose 5-phosphate <=> D-Fructose 6-phosphate + D-Glyceraldehyde 3-phosphate. D-Fructose 6-phosphate + D-Glyceraldehyde 3-phosphate <=> D-Erythrose 4-phosphate + D-Xylulose 5-phosphate (R01067, EC 2.2.1.1). Catalysed by transketolase: tkt.
9. D-Fructose 6-phosphate <=> alpha-D-Glucose 6-phosphate. alpha-D-Glucose 6-phosphate <=> D-Fructose 6-phosphate (R13199, EC 5.3.1.9). Catalysed by glucose-6-phosphate isomerase: M2919_09265.
10. alpha-D-Glucose 6-phosphate <=> beta-D-Glucose 6-phosphate (R02739, EC 5.3.1.9). Catalysed by glucose-6-phosphate isomerase: M2919_09265.

Reaction sequence 2 (genes listed for only part of it):
1. D-Ribulose 5-phosphate + Formaldehyde <=> D-arabino-Hex-3-ulose 6-phosphate. Reaction R05338.
2. D-arabino-Hex-3-ulose 6-phosphate <=> D-Fructose 6-phosphate. Reaction R05339.
3. D-Fructose 6-phosphate => D-Fructose 1,6-bisphosphate. ATP + D-Fructose 6-phosphate <=> ADP + D-Fructose 1,6-bisphosphate (R00756, EC 2.7.1.11). Catalysed by 6-phosphofructokinase 1: pfkA (M2919_00900).
4. D-Fructose 1,6-bisphosphate <=> D-Glyceraldehyde 3-phosphate. D-Fructose 1,6-bisphosphate <=> Glycerone phosphate + D-Glyceraldehyde 3-phosphate (R01068, EC 4.1.2.13). Catalysed by fructose-bisphosphate aldolase, class II: M2919_05465.

Further reactions:
  D-Fructose 1,6-bisphosphate => D-Fructose 6-phosphate. D-Fructose 1,6-bisphosphate + H2O <=> D-Fructose 6-phosphate + Orthophosphate (R00762, EC 3.1.3.11). Catalysed by fructose-1,6-bisphosphatase III: M2919_04125.
  alpha-D-Glucose 6-phosphate <=> beta-D-Fructose 6-phosphate (R02740, EC 5.3.1.9). Catalysed by glucose-6-phosphate isomerase: M2919_09265.
  D-Ribose <=> D-Ribose 5-phosphate. ATP + D-Ribose <=> ADP + D-Ribose 5-phosphate (R01051, EC 2.7.1.15). Catalysed by ribokinase: rbsK (M2919_09075).
  alpha-D-Ribose 1-phosphate <=> D-Ribose 5-phosphate (R01057, EC 5.4.2.2, 5.4.2.7). Catalysed by phosphoglucomutase: M2919_09120; phosphopentomutase: deoB (M2919_06685).
  2-Deoxy-D-ribose 1-phosphate <=> 2-Deoxy-D-ribose 5-phosphate (R02749, EC 5.4.2.7). Catalysed by phosphopentomutase: deoB.
  2-Deoxy-D-ribose 5-phosphate <=> D-Glyceraldehyde 3-phosphate. 2-Deoxy-D-ribose 5-phosphate <=> D-Glyceraldehyde 3-phosphate + Acetaldehyde (R01066, EC 4.1.2.4). Catalysed by deoxyribose-phosphate aldolase: deoC (M2919_08415).
  Deoxyribose <=> 2-Deoxy-D-ribose 5-phosphate. 2-Deoxy-D-ribose 5-phosphate + ADP <=> Deoxyribose + ATP (R02750, EC 2.7.1.15). Catalysed by ribokinase: rbsK.

This pathway is Pentose phosphate pathway - Vagococcus lutrae.
KEGG pathway vlu00030
Class: Metabolism > Carbohydrate metabolism

The pentose phosphate pathway is a process of glucose turnover that produces NADPH as reducing equivalents and pentoses as essential parts of nucleotides. There are two different phases in the pathway. One is irreversible oxidative phase in which glucose-6P is converted to ribulose-5P by oxidative decarboxylation, and NADPH is generated. The other is reversible non-oxidative phase in which phosphorylated sugars are interconverted to generate xylulose-5P, ribulose-5P, and ribose-5P. Phosphoribosyl pyrophosphate (PRPP) formed from ribose-5P is an activated compound used in the biosynthesis of histidine and purine/pyrimidine nucleotides. This pathway map also shows the Entner-Doudoroff pathway where 6-P-gluconate is dehydrated and then cleaved into pyruvate and glyceraldehyde-3P.
